# Pentose and glucuronate interconversions - Thermococcus eurythermalis
KEGG pathway teu00040
Organism: Thermococcus eurythermalis (Prokaryotes > Archaea > Methanobacteriota > Thermococcus)
Projected from a reference pathway through KEGG orthologs, so not all of it need apply to this organism.
Class: Metabolism > Carbohydrate metabolism

Reactions:
- UDP-glucose <=> UDP-glucuronate. UDP-glucose + H2O + 2 NAD+ <=> UDP-glucuronate + 2 NADH + 2 H+ (R00286, EC 1.1.1.22). Catalysed by UDPglucose 6-dehydrogenase: TEU_03885.
- D-Glucose 1-phosphate => UDP-glucose. UTP + D-Glucose 1-phosphate <=> Diphosphate + UDP-glucose (R00289, EC 2.7.7.9). Catalysed by UTP--glucose-1-phosphate uridylyltransferase: TEU_03880.
- D-Ribulose 1-phosphate <=> Glycerone phosphate + Glycolaldehyde (R12696, EC 4.1.2.17). Catalysed by L-fuculose-phosphate aldolase: TEU_01485.
